Organism: Protaetiibacter intestinalis 2DFWR-13, genome GCF_003627075.1 (Actinomycetota); 7 of 9 orthologous groups of one pathway present.

- NadB, Aspartate oxidase (COG0029; EC 1.4.3.16): D7I47_RS12015 (WP_120763277.1, 502 aa)
- NadA, Quinolinate synthase (COG0379; EC 2.5.1.72): D7I47_RS12010 (WP_120763276.1, 429 aa)
- NadC, Nicotinate-nucleotide pyrophosphorylase (COG0157; EC 2.4.2.19): D7I47_RS12020 (WP_120763278.1, 281 aa)
- PncB, Nicotinate phosphoribosyltransferase (COG1488; EC 6.3.4.21): D7I47_RS10820 (WP_120763050.1, 434 aa)
- NadD, Nicotinate mononucleotide adenylyltransferase (COG1057; EC 2.7.7.18): D7I47_RS00905 (WP_264371306.1, 187 aa)
- NadE, NAD+ synthase (COG0171; EC 6.3.1.5): D7I47_RS12450 (WP_120763351.1, 577 aa)
- PncC, Nicotinamide mononucleotide deamidase (COG1546; EC 3.5.1.42): D7I47_RS00110 (WP_120763731.1, 167 aa)
Not found in this genome: NadR (COG1056), NadR3 (COG3172)

Pathway or system: NAD biosynthesis.
